# D-Amino acid metabolism - Pseudomonas cichorii
KEGG pathway pci00470
Organism: Pseudomonas cichorii (Prokaryotes > Bacteria > other Gammaproteobacteria > Pseudomonas)
The steps and any description are KEGG's general ones. This genome's genes are matched to them by orthology.
Only part of this genome's gene assignments is listed here.
Class: Metabolism > Metabolism of other amino acids

Reactions:
* 2,5-Dioxopentanoate => 2-Oxoglutarate. 2,5-Dioxopentanoate + NADP+ + H2O <=> 2-Oxoglutarate + NADPH + H+ (R00264, EC 1.2.1.26). Catalysed by 2,5-dioxopentanoate dehydrogenase: PCH70_19310.
* D-Glutamine => D-Glutamate. D-Glutamine + H2O <=> D-Glutamate + Ammonia (R01579, EC 3.5.1.2). Catalysed by glutaminase: PCH70_22940.
* D-Glutamate => UDP-N-acetylmuramoyl-L-alanyl-D-glutamate. ATP + UDP-N-acetylmuramoyl-L-alanine + D-Glutamate <=> ADP + Orthophosphate + UDP-N-acetylmuramoyl-L-alanyl-D-glutamate (R02783, EC 6.3.2.9). Catalysed by UDP-N-acetylmuramoylalanine--D-glutamate ligase: PCH70_42340.
* LL-2,6-Diaminoheptanedioate <=> meso-2,6-Diaminoheptanedioate (R02735, EC 5.1.1.7). Catalysed by diaminopimelate epimerase: PCH70_02040.
* meso-2,6-Diaminoheptanedioate => L-Lysine. meso-2,6-Diaminoheptanedioate <=> L-Lysine + CO2 (R00451, EC 4.1.1.20). Catalysed by diaminopimelate decarboxylase: PCH70_02050.
